Fatty acid biosynthesis in Xylanibacter rarus

Class: Lipid metabolism. Proteins placed by automatic annotation (unreviewed entries).

Member: beta-ketoacyl-[acyl-carrier-protein] synthase III (EC 2.3.1.180). Genes: fabH (ACU52_13585, A0A8E1QVS7)
  malonyl-[ACP] + acetyl-CoA + H(+) = 3-oxobutanoyl-[ACP] + CO2 + CoA [RHEA:12080]
Member: 3-oxoacyl-[acyl-carrier-protein] reductase (EC 1.1.1.100). Genes: ACU52_06975 (A0A8E1QXN8)
  a (3R)-hydroxyacyl-[ACP] + NADP(+) = a 3-oxoacyl-[ACP] + NADPH + H(+) [RHEA:17397]
Member: beta-ketoacyl-[acyl-carrier-protein] synthase I (EC 2.3.1.41); beta-ketoacyl-[acyl-carrier-protein] synthase II (EC 2.3.1.179). Genes: ACU52_02060 (A0A8E1QZH4)
  a fatty acyl-[ACP] + malonyl-[ACP] + H(+) = a 3-oxoacyl-[ACP] + holo-[ACP] + CO2 [RHEA:22836]
  (9Z)-hexadecenoyl-[ACP] + malonyl-[ACP] + H(+) = 3-oxo-(11Z)-octadecenoyl-[ACP] + holo-[ACP] + CO2 [RHEA:55040]
Other members. Genes: ACU52_13925 (A0A8E1QVL4), acpP (ACU52_02055, A0A8E1QZ20)
